NAD(+) biosynthesis in Sporisorium scitamineum

Class: Cofactor biosynthesis. Proteins placed by automatic annotation (unreviewed entries).

Sub-pathway: NAD(+) from nicotinamide D-ribonucleotide
Step 1 of 1: nicotinamide-nucleotide adenylyltransferase (EC 2.7.7.1). Genes: SSCI32220.1 (A0A0F7SA08)
  beta-nicotinamide D-ribonucleotide + ATP + H(+) = diphosphate + NAD(+) [RHEA:21360]

Sub-pathway: nicotinate D-ribonucleotide from nicotinate
Step 1 of 1: nicotinate phosphoribosyltransferase (EC 6.3.4.21). Genes: SSCI69190.1 (A0A0F7SCM1)
  5-phospho-alpha-D-ribose 1-diphosphate + nicotinate + ATP + H2O = nicotinate beta-D-ribonucleotide + ADP + phosphate + diphosphate [RHEA:36163]

Sub-pathway: quinolinate from L-kynurenine
Step 1 of 3: kynurenine 3-monooxygenase (EC 1.14.13.9). Genes: SSCI51640.1 (A0A0F7SBY1)
  L-kynurenine + NADPH + O2 + H(+) = 3-hydroxy-L-kynurenine + NADP(+) + H2O [RHEA:20545]
Step 2 of 3: kynureninase (EC 3.7.1.3). Genes: SSCI11430.1 (A0A0F7S6P0)
  L-kynurenine + H2O = anthranilate + L-alanine + H(+) [RHEA:16813]
  3-hydroxy-L-kynurenine + H2O = 3-hydroxyanthranilate + L-alanine + H(+) [RHEA:25143]
Step 3 of 3: 3-hydroxyanthranilate 3,4-dioxygenase (EC 1.13.11.6). Genes: SSCI56010.1 (A0A0F7S170)
  3-hydroxyanthranilate + O2 = (2Z,4Z)-2-amino-3-carboxymuconate 6-semialdehyde [RHEA:17953]

Sub-pathway: nicotinate D-ribonucleotide from quinolinate
Step 1 of 1: nicotinate-nucleotide diphosphorylase (carboxylating) (EC 2.4.2.19). Genes: SSCI70280.1 (A0A0F7SC56)
  nicotinate beta-D-ribonucleotide + CO2 + diphosphate = quinolinate + 5-phospho-alpha-D-ribose 1-diphosphate + 2 H(+) [RHEA:12733]

Sub-pathway: deamido-NAD(+) from nicotinate D-ribonucleotide
Step 1 of 1: nicotinate-nucleotide adenylyltransferase (EC 2.7.7.18); nicotinamide-nucleotide adenylyltransferase (EC 2.7.7.1). Genes: SSCI04700.1 (A0A0F7S6C9)
  nicotinate beta-D-ribonucleotide + ATP + H(+) = deamido-NAD(+) + diphosphate [RHEA:22860]
  beta-nicotinamide D-ribonucleotide + ATP + H(+) = diphosphate + NAD(+) [RHEA:21360]

Sub-pathway: NAD(+) from deamido-NAD(+) (L-Gln route)
Step 1 of 1: NAD(+) synthase (glutamine-hydrolyzing) (EC 6.3.5.1). Genes: SSCI01730.1 (A0A0F7RTH0)
  deamido-NAD(+) + L-glutamine + ATP + H2O = L-glutamate + AMP + diphosphate + NAD(+) + H(+) [RHEA:24384]
